Organism: Photobacterium chitinilyticum. Proteins placed by automatic annotation (unreviewed entries).

Sub-pathway: protoheme from protoporphyrin-IX
Step 1 of 1: protoporphyrin ferrochelatase (EC 4.98.1.1); coproporphyrin ferrochelatase (EC 4.99.1.9). Genes: hemH (EDI28_11480, A0A3S3QSE3)
  heme b + 2 H(+) = protoporphyrin IX + Fe(2+) [RHEA:22584]
  Fe-coproporphyrin III + 2 H(+) = coproporphyrin III + Fe(2+) [RHEA:49572]

Not placed at a step:
Other members. Genes: EDI28_21345 (A0A3S3QQP5)

Pathway: protoheme biosynthesis (porphyrin-containing compound metabolism) in Photobacterium chitinilyticum.
